Pathway: Pentose phosphate pathway - Tomitella fengzijianii
KEGG pathway toy00030
Organism: Tomitella fengzijianii (Prokaryotes > Bacteria > Actinomycetota > Tomitella)
Derived from the reference map by orthology, which does not show that the pathway is active here.
Class: Metabolism > Carbohydrate metabolism

Pentose phosphate pathway (Pentose phosphate cycle) (module M00004, complete in this genome)
1. beta-D-Glucose 6-phosphate => D-Glucono-1,5-lactone 6-phosphate. beta-D-Glucose 6-phosphate + NADP+ <=> D-Glucono-1,5-lactone 6-phosphate + NADPH + H+ (R02736, EC 1.1.1.363, 1.1.1.49). Catalysed by glucose-6-phosphate 1-dehydrogenase: zwf (FO059_08985), FO059_16290. Alternatively: beta-D-Glucose 6-phosphate + NAD+ <=> D-Glucono-1,5-lactone 6-phosphate + NADH + H+ (R10907, EC 1.1.1.363). Catalysed by glucose-6-phosphate 1-dehydrogenase: zwf, FO059_16290.
2. D-Glucono-1,5-lactone 6-phosphate => 6-Phospho-D-gluconate. D-Glucono-1,5-lactone 6-phosphate + H2O <=> 6-Phospho-D-gluconate (R02035, EC 3.1.1.31). Catalysed by 6-phosphogluconolactonase: pgl (FO059_08995).
3. 6-Phospho-D-gluconate => D-Ribulose 5-phosphate. 6-Phospho-D-gluconate + NADP+ <=> D-Ribulose 5-phosphate + CO2 + NADPH + H+ (R01528, EC 1.1.1.44). Catalysed by 6-phosphogluconate dehydrogenase: gndA (FO059_08315). Alternatively: 6-Phospho-D-gluconate + NAD+ <=> D-Ribulose 5-phosphate + CO2 + NADH + H+ (R10221, EC 1.1.1.343). Catalysed by 6-phosphogluconate dehydrogenase: gndA.
4. D-Ribulose 5-phosphate <=> D-Xylulose 5-phosphate (R01529, EC 5.1.3.1). Catalysed by ribulose-phosphate 3-epimerase: rpe (FO059_09090).
5. From the product of step 3: D-Ribulose 5-phosphate <=> D-Ribose 5-phosphate. D-Ribose 5-phosphate <=> D-Ribulose 5-phosphate (R01056, EC 5.3.1.6). Catalysed by ribose 5-phosphate isomerase B: FO059_13025.
6. D-Ribose 5-phosphate + D-Xylulose 5-phosphate <=> Sedoheptulose 7-phosphate + D-Glyceraldehyde 3-phosphate. Sedoheptulose 7-phosphate + D-Glyceraldehyde 3-phosphate <=> D-Ribose 5-phosphate + D-Xylulose 5-phosphate (R01641, EC 2.2.1.1). Catalysed by transketolase: FO059_08975.
7. Sedoheptulose 7-phosphate + D-Glyceraldehyde 3-phosphate <=> D-Erythrose 4-phosphate + D-Fructose 6-phosphate (R08575, EC 2.2.1.2). Catalysed by transaldolase: tal (FO059_08980).
8. D-Erythrose 4-phosphate + D-Xylulose 5-phosphate <=> D-Fructose 6-phosphate + D-Glyceraldehyde 3-phosphate. D-Fructose 6-phosphate + D-Glyceraldehyde 3-phosphate <=> D-Erythrose 4-phosphate + D-Xylulose 5-phosphate (R01067, EC 2.2.1.1). Catalysed by transketolase: FO059_08975.
9. D-Fructose 6-phosphate <=> alpha-D-Glucose 6-phosphate. alpha-D-Glucose 6-phosphate <=> D-Fructose 6-phosphate (R13199, EC 5.3.1.9). Catalysed by glucose-6-phosphate isomerase: FO059_06305.
10. alpha-D-Glucose 6-phosphate <=> beta-D-Glucose 6-phosphate (R02739, EC 5.3.1.9). Catalysed by glucose-6-phosphate isomerase: FO059_06305.

Formaldehyde assimilation, ribulose monophosphate pathway (module M00345, partly present)
1. D-Ribulose 5-phosphate + Formaldehyde <=> D-arabino-Hex-3-ulose 6-phosphate. Reaction R05338. No gene is listed for this step.
2. D-arabino-Hex-3-ulose 6-phosphate <=> D-Fructose 6-phosphate. Reaction R05339. No gene is listed for this step.
3. D-Fructose 6-phosphate => D-Fructose 1,6-bisphosphate. ATP + D-Fructose 6-phosphate <=> ADP + D-Fructose 1,6-bisphosphate (R00756, EC 2.7.1.11). Catalysed by ATP-dependent phosphofructokinase / diphosphate-dependent phosphofructokinase: FO059_10975.
4. D-Fructose 1,6-bisphosphate <=> D-Glyceraldehyde 3-phosphate. D-Fructose 1,6-bisphosphate <=> Glycerone phosphate + D-Glyceraldehyde 3-phosphate (R01068, EC 4.1.2.13). Catalysed by fructose-bisphosphate aldolase, class II: fbaA (FO059_15340).

Further reactions
D-Ribose 5-phosphate <=> 5-Phospho-alpha-D-ribose 1-diphosphate. ATP + D-Ribose 5-phosphate <=> AMP + 5-Phospho-alpha-D-ribose 1-diphosphate (R01049, EC 2.7.6.1). Catalysed by ribose-phosphate pyrophosphokinase: FO059_06680.
D-Xylulose 5-phosphate => D-Glyceraldehyde 3-phosphate. D-Xylulose 5-phosphate + Orthophosphate <=> Acetyl phosphate + D-Glyceraldehyde 3-phosphate + H2O (R01621, EC 4.1.2.9). Catalysed by xylulose-5-phosphate/fructose-6-phosphate phosphoketolase: FO059_08465.
D-Fructose 6-phosphate <=> D-Fructose 1,6-bisphosphate. Diphosphate + D-Fructose 6-phosphate <=> Orthophosphate + D-Fructose 1,6-bisphosphate (R00764, EC 2.7.1.90). Catalysed by ATP-dependent phosphofructokinase / diphosphate-dependent phosphofructokinase: FO059_10975.
D-Fructose 1,6-bisphosphate => D-Fructose 6-phosphate. D-Fructose 1,6-bisphosphate + H2O <=> D-Fructose 6-phosphate + Orthophosphate (R00762, EC 3.1.3.11). Catalysed by fructose-1,6-bisphosphatase II: glpX (FO059_07160).
alpha-D-Glucose 6-phosphate <=> beta-D-Fructose 6-phosphate (R02740, EC 5.3.1.9). Catalysed by glucose-6-phosphate isomerase: FO059_06305.
D-Gluconic acid => 6-Phospho-D-gluconate. ATP + D-Gluconic acid <=> ADP + 6-Phospho-D-gluconate (R01737, EC 2.7.1.12). Catalysed by gluconokinase: FO059_16020.
D-Ribose <=> D-Ribose 5-phosphate. ATP + D-Ribose <=> ADP + D-Ribose 5-phosphate (R01051, EC 2.7.1.15). Catalysed by ribokinase: FO059_10205.
2-Deoxy-D-ribose 5-phosphate <=> D-Glyceraldehyde 3-phosphate. 2-Deoxy-D-ribose 5-phosphate <=> D-Glyceraldehyde 3-phosphate + Acetaldehyde (R01066, EC 4.1.2.4). Catalysed by deoxyribose-phosphate aldolase: FO059_14340.
Deoxyribose <=> 2-Deoxy-D-ribose 5-phosphate. 2-Deoxy-D-ribose 5-phosphate + ADP <=> Deoxyribose + ATP (R02750, EC 2.7.1.15). Catalysed by ribokinase: FO059_10205.

Modules complete in this genome
Pentose phosphate pathway (Pentose phosphate cycle) (M00004)
PRPP biosynthesis, ribose-5P => PRPP (M00005)
Pentose phosphate pathway, oxidative phase, glucose-6P => ribulose-5P (M00006)
Pentose phosphate pathway, non-oxidative phase, fructose-6P => ribose-5P (M00007)
